One subsystem of AGORA2 Bacteroides uniformis ERR1204038, a genome-scale metabolic model of Bacteroides uniformis ERR1204038, version 2.01: 5 reactions and 4 genes.

reaction | equation | compartment | EC | gene rule | PMID
L,L-diaminopimelate aminotransferase | LL-2,6-Diaminoheptanedioate + 2-Oxoglutarate <-> L-glutamate + Water + proton + 2,3,4,5-Tetrahydrodipicolinate | cytosol | 2.6.1.83 | ERR1204038.contigs.RAST.CDS.3363 | -
diaminopimelate epimerase | LL-2,6-Diaminoheptanedioate <-> meso-2,6-Diaminoheptanedioate | cytosol | 5.1.1.7 | ERR1204038.contigs.RAST.CDS.3362 | -
diaminopimelate decarboxylase | meso-2,6-Diaminoheptanedioate + proton -> Carbon dioxide + L-lysine | cytosol | 4.1.1.20 | ERR1204038.contigs.RAST.CDS.4020 | -
Lysine 2,3-aminomutase (EC 5.4.3.2) | L-lysine <-> (3S)-3,6-Diaminohexanoate | cytosol | 5.4.3.2 | ERR1204038.contigs.RAST.CDS.1107 | -
L-2-Amino-6-oxopimelate conversion to 2,3,4,5-Tetrahydrodipicolinate (spontaneous) | L-2-Amino-6-oxopimelate -> Water + proton + 2,3,4,5-Tetrahydrodipicolinate | cytosol | - | - | -

Genes: ERR1204038.contigs.RAST.CDS.3363, ERR1204038.contigs.RAST.CDS.4020, ERR1204038.contigs.RAST.CDS.3362, ERR1204038.contigs.RAST.CDS.1107

Subsystem: Lysine metabolism